Organism: Sesamum indicum

Inferred computationally, by protein orthology, from the curated rice pathway; names of forms and residue numbers follow that pathway's proteins.

Steps, following the curated links (steps without a link are placed after those that make their inputs):

Step 1: O2+L-aspartate->H2O2+iminoaspartate
Reaction: L-Asp [cytosol] + O2 [cytosol] → iminoaspartate [cytoplasm] + H2O2 [cytosol]
Catalyst: AO [cytosol], oxidoreductase activity, acting on the CH-NH2 group of donors, oxygen as acceptor (EC 1.4.3)
Where:
  L-Asp = L-aspartate(1-)
  iminoaspartate = iminoaspartic acid
Next: step 2

Step 2: iminoaspartate+dihydroxy-acetone-phosphate->quinolinate+H2O+phosphate
Reaction: iminoaspartate [cytoplasm] + DHAP [cytosol] → 2 H2O [cytosol] + Pi [cytosol] + QUIN [cytosol]
Catalyst: QS [cytosol], quinolinate synthetase A activity
Where:
  DHAP = glycerone phosphate(2-)
  QUIN = quinolinate(2-)
Next: step 3

Step 3: Nicotinate-nucleotide pyrophosphorylase (carboxylating)
Reaction: PRPP + QUIN → CO2 + PPi + NAMN
Takes place in: cytosol
Catalyst: SIN_1013750, nicotinate-nucleotide diphosphorylase (carboxylating) activity (EC 2.4.2.19)
Where:
  PRPP = 5-O-phosphonato-alpha-D-ribofuranosyl diphosphate(5-)
  NAMN = nicotinate D-ribonucleotide(2-)

Step 4: NAD(+) synthetase (glutamine-hydrolysing)
Reaction: ATP + H2O + L-Gln + NAAD → AMP + L-Glu + NAD+ + PPi
Takes place in: cytosol
Catalyst: Homologues of glutamine-dependent NAD (LOC_OS07G07260.1), NAD+ synthase (glutamine-hydrolyzing) activity (EC 6.3.5.1)
Where:
  L-Gln = L-glutamine zwitterion
  NAAD = deamido-NAD(2-)
  L-Glu = L-glutamate(1-)
  Homologues of glutamine-dependent NAD (LOC_OS07G07260.1) = any of LOC105156295, SIN_1021124

Genes (5): AO, LOC105156295, QS, SIN_1013750, SIN_1021124

These steps make up the pathway: NAD biosynthesis I (from aspartate)
Plant Reactome R-SIN-1119384

Part of: Cofactor biosyntheses